L-rhamnose metabolism in Poseidonocella pacifica

Class: Carbohydrate metabolism. Proteins placed by automatic annotation (unreviewed entries).

Member: L-rhamnose mutarotase (EC 5.1.3.32). Genes: rhaM (SAMN05421688_2728, A0A1I0Y2F9)
  alpha-L-rhamnose = beta-L-rhamnose [RHEA:25584]
